# DNA damage response > homologous recombination repair (HR) > ssDNA endonuclease (COM1/SAE2)

Organism: Ananas comosus
Source: MapMan bin assignment (PLAZA 5.0)

Genes assigned to this bin (1):
- LOC109725120 (protein gamma response 1)

Identifier: 14.3.7
Parent bin: DNA damage response > homologous recombination repair (HR)
